L-cysteine biosynthesis in Poseidonocella pacifica

Class: Amino-acid biosynthesis. Proteins placed by automatic annotation (unreviewed entries).

Sub-pathway: L-cysteine from L-serine
Step 1 of 2: serine O-acetyltransferase (EC 2.3.1.30). Genes: SAMN05421688_0821 (A0A1I0VP75)
  L-serine + acetyl-CoA = O-acetyl-L-serine + CoA [RHEA:24560]
